Pathway: Sulfur metabolism - Corynebacterium anserum
KEGG pathway cans00920
Organism: Corynebacterium anserum (Prokaryotes > Bacteria > Actinomycetota > Corynebacterium)
Projected from a reference pathway through KEGG orthologs, so not all of it need apply to this organism.
Class: Metabolism > Energy metabolism

Sulfur is an essential element for life and the metabolism of organic sulfur compounds plays an important role in the global sulfur cycle. Sulfur occurs in various oxidation states ranging from +6 in sulfate to -2 in sulfide (H2S). Sulfate reduction can occur in both an energy consuming assimilatory pathway and an energy producing dissimilatory pathway. The assimilatory pathway, which is found in a wide range of organisms, produces reduced sulfur compounds for the biosynthesis of S-containing amino acids and does not lead to direct excretion of sulfide. In the dissimilatory pathway, which is restricted to obligatory anaerobic bacterial and archaeal lineages, sulfate (or sulfur) is the terminal electron acceptor of the respiratory chain producing large quantities of inorganic sulfide. Both pathways start from the activation of sulfate by reaction with ATP to form adenylyl sulfate (APS). In the assimilatory pathway APS is converted to 3'-phosphoadenylyl sulfate (PAPS) and then reduced to sulfite, and sulfite is further reduced to sulfide by the assimilatory sulfite reductase. In the dissimilatory pathway APS is directly reduced to sulfite, and sulfite is further reduced to sulfide by the dissimilatory sulfite reductase. The capacity for oxidation of sulfur is quite widespread among bacteria and archaea, comprising phototrophs and chemolithoautotrophs. The SOX (sulfur-oxidation) system is a well-known sulfur oxidation pathway and is found in both photosynthetic and non-photosynthetic sulfur-oxidizing bacteria. Green sulfur bacteria and purple sulfur bacteria carry out anoxygenic photosynthesis with reduced sulfur compounds such as sulfide and elemental sulfur, as well as thiosulfate (in some species with the SOX system), as the electron donor for photoautotrophic growth. In some chemolithoautotrophic sulfur oxidizers (such as Thiobacillus denitrificans), it has been suggested that dissimilatory sulfur reduction enzymes operate in the reverse direction, forming a sulfur oxidation pathway from sulfite to APS and then to sulfate.

[Cysteine biosynthesis, serine => cysteine (module M00021, complete in this genome)]
(1) L-Serine => O-Acetyl-L-serine. L-Serine + Acetyl-CoA <=> O-Acetyl-L-serine + CoA (R00586, EC 2.3.1.30). Catalysed by serine O-acetyltransferase: cysE (GP473_01870).
(2) O-Acetyl-L-serine + Hydrogen sulfide => L-Cysteine. O-Acetyl-L-serine + Hydrogen sulfide <=> L-Cysteine + Acetate (R00897, EC 2.5.1.47). Catalysed by cysteine synthase: cysK (GP473_01875).

[Assimilatory sulfate reduction, sulfate => H2S (module M00176, partly present)]
(1) Sulfate <=> Adenylyl sulfate. ATP + Sulfate <=> Diphosphate + Adenylyl sulfate (R00529, EC 2.7.7.4). Catalysed by sulfate adenylyltransferase subunit 1: GP473_01220; sulfate adenylyltransferase subunit 2: cysD (GP473_01215).
(2) Adenylyl sulfate => 3'-Phosphoadenylyl sulfate. Reaction R00509. No gene is listed for this step.
(3) 3'-Phosphoadenylyl sulfate => Sulfite. Thioredoxin + 3'-Phosphoadenylyl sulfate <=> Thioredoxin disulfide + Sulfite + Adenosine 3',5'-bisphosphate (R02021, EC 1.8.4.8). Catalysed by phosphoadenosine phosphosulfate reductase: GP473_01210.
(4) Sulfite <=> Hydrogen sulfide. Hydrogen sulfide + 6 Oxidized ferredoxin + 3 H2O <=> Sulfite + 6 Reduced ferredoxin + 6 H+ (R00859, EC 1.8.7.1). Catalysed by sulfite reductase (ferredoxin): GP473_01190.

[Further reactions]
3'-Phosphoadenylyl sulfate => Adenylyl sulfate. 3'-Phosphoadenylyl sulfate + H2O <=> Adenylyl sulfate + Orthophosphate (R00508, EC 3.1.3.7). Catalysed by 3'(2'), 5'-bisphosphate nucleotidase: GP473_02125.
O-Succinyl-L-homoserine + Hydrogen sulfide => Succinate + L-Homocysteine. O-Succinyl-L-homoserine + Hydrogen sulfide <=> L-Homocysteine + Succinate (R01288, EC 2.5.1.48). Catalysed by cystathionine gamma-synthase: GP473_00270.
Thiosulfate => Sulfite. Thiosulfate + Cyanide ion <=> Sulfite + Thiocyanate (R01931, EC 2.8.1.1). Catalysed by thiosulfate/3-mercaptopyruvate sulfurtransferase: GP473_00960, GP473_07340.
L-Homoserine => O-Succinyl-L-homoserine. Succinyl-CoA + L-Homoserine <=> CoA + O-Succinyl-L-homoserine (R01777, EC 2.3.1.46). Catalysed by homoserine O-acetyltransferase/O-succinyltransferase: GP473_07455.

[Other genes on the map]
cysT (GP473_01510): sulfate ABC transporter permease subunit CysT [K02046]
GP473_01515: sulfate ABC transporter permease subunit [K02047]
cysA (GP473_01520): sulfate ABC transporter ATP-binding protein [K02045; EC 7.3.2.3]

[Compounds on the reference map, across all species]
Acetate; Succinate; 3'-Phosphoadenylyl sulfate; Adenosine 3',5'-bisphosphate; Sulfate; L-Serine; L-Methionine; Acetaldehyde; Sulfur; Sulfite; L-Cysteine; L-Homocysteine; Propanoate; Adenylyl sulfate; Taurine; L-Homoserine; Hydrogen sulfide; Thiosulfate; Methanethiol; Acrylic acid; Dimethyl sulfide; Propenoyl-CoA; O-Acetyl-L-serine; 3-Hydroxypropanoate; O-Succinyl-L-homoserine; 4-Methylthio-2-oxobutanoic acid; Trithionate; Tetrathionate; S-Methyl-L-methionine; 2-(Methylthio)ethanesulfonate; S,S-Dimethyl-beta-propiothetin; 3-(Methylthio)propanoate; Dimethyl sulfone; Dimethyl sulfoxide; Methanesulfonic acid; Alkanesulfonate; S-Sulfanylglutathione; Polysulfide; 3-(Methylthio)propanoyl-CoA; 3-(Methylthio)acryloyl-CoA; (2R)-2-Hydroxy-4-(methylsulfanyl)butanoate; (2R)-4-(Dimethylsulfaniumyl)-2-hydroxybutanoate; Protein-trisulfide; 3-Aminopropyl(dimethyl)sulfanium; 3-Dimethylsulfoniopropionaldehyde

[Modules complete in this genome]
Cysteine biosynthesis, serine => cysteine (M00021)

[Related pathways]
Glycine, serine and threonine metabolism; Cysteine and methionine metabolism; Propanoate metabolism; Methane metabolism; Other carbon fixation pathways
